A KEGG organism pathway
Organism: Sporomusa malonica (Prokaryotes > Bacteria > other Bacillota > Sporomusa)
Derived from the reference map by orthology, which does not show that the pathway is active here.
Only part of this genome's gene assignments is listed here.

[Reactions]
  Pyruvate => (S)-2-Acetolactate. (S)-2-Acetolactate + CO2 <=> 2 Pyruvate (R00226, EC 2.2.1.6). Catalysed by acetolactate synthase I/III small subunit: ilvH_2 (SMWOGL2_08850).

The pathway described above: Pantothenate and CoA biosynthesis - Sporomusa malonica
KEGG pathway smaw00770
Class: Metabolism > Metabolism of cofactors and vitamins
